Organism: Paxillus involutus ATCC 200175. Proteins placed by automatic annotation (unreviewed entries).

Sub-pathway: XMP from IMP
Step 1 of 1: IMP dehydrogenase (EC 1.1.1.205). Genes: PAXINDRAFT_170956 (A0A0C9SUR3), PAXINDRAFT_169297 (A0A0C9U7K3)
  IMP + NAD(+) + H2O = XMP + NADH + H(+) [RHEA:11708]

Pathway: XMP biosynthesis via de novo pathway (purine metabolism) in Paxillus involutus ATCC 200175.
